# Glyoxylate and dicarboxylate metabolism - Tetragenococcus halophilus NBRC 12172
KEGG pathway thl00630
Organism: Tetragenococcus halophilus NBRC 12172 (Prokaryotes > Bacteria > Bacilli > Tetragenococcus)
Derived from the reference map by orthology, which does not show that the pathway is active here.
Class: Metabolism > Carbohydrate metabolism

[Reactions]
(R)-3-Hydroxybutanoyl-CoA => Crotonoyl-CoA. (R)-3-Hydroxybutanoyl-CoA <=> Crotonoyl-CoA + H2O (R03027, EC 4.2.1.55). Catalysed by 3-hydroxybutyryl-CoA dehydratase: TEH_15070.
2-Phosphoglycolate => Glycolate. 2-Phosphoglycolate + H2O <=> Glycolate + Orthophosphate (R01334, EC 3.1.3.18). Catalysed by phosphoglycolate phosphatase: TEH_09090.
Hydrogen peroxide => Oxygen. 2 Hydrogen peroxide <=> Oxygen + 2 H2O (R00009, EC 1.11.1.6). Catalysed by catalase: TEH_14160.
Glycine => L-Serine. 5,10-Methylenetetrahydrofolate + Glycine + H2O <=> Tetrahydrofolate + L-Serine (R00945, EC 2.1.2.1). Catalysed by glycine hydroxymethyltransferase: glyA (TEH_01660).
Hydroxypyruvate => D-Glycerate. D-Glycerate + NAD+ <=> Hydroxypyruvate + NADH + H+ (R01388, EC 1.1.1.29). Catalysed by glycerate dehydrogenase: hprA (TEH_14140).
Glycine => Ammonia. Glycine + Tetrahydrofolate + NAD+ <=> 5,10-Methylenetetrahydrofolate + Ammonia + CO2 + NADH + H+ (R01221, EC 1.4.1.27). Catalysed by dihydrolipoyl dehydrogenase: lpd (TEH_15260), lpd (TEH_01210); glycine cleavage system H protein: TEH_01710.
Glycolate <=> Glyoxylate. Glycolate + NAD+ <=> Glyoxylate + NADH + H+ (R00717, EC 1.1.1.29). Catalysed by glycerate dehydrogenase: hprA.
L-Glutamate => L-Glutamine. ATP + L-Glutamate + Ammonia <=> ADP + Orthophosphate + L-Glutamine (R00253, EC 6.3.1.2). Catalysed by glutamine synthetase: glnA (TEH_22490), glnA (TEH_09850).
D-Glycerate <=> 2-Hydroxy-3-oxopropanoate. D-Glycerate + NAD+ <=> 2-Hydroxy-3-oxopropanoate + NADH + H+ (R01745, EC 1.1.1.60). Catalysed by 2-hydroxy-3-oxopropionate reductase: garR (TEH_05280).
D-Glycerate <=> 2-Hydroxy-3-oxopropanoate. D-Glycerate + NADP+ <=> 2-Hydroxy-3-oxopropanoate + NADPH + H+ (R01747, EC 1.1.1.60). Catalysed by 2-hydroxy-3-oxopropionate reductase: garR.
D-Glycerate => 2-Phospho-D-glycerate. D-Glycerate + ATP <=> 2-Phospho-D-glycerate + ADP (R08572, EC 2.7.1.165). Catalysed by glycerate 2-kinase: garK (TEH_05310), garK (TEH_11440).
